Pathway: Other types of O-glycan biosynthesis - Lycium barbarum (goji berry)
KEGG pathway lbb00514
Organism: Lycium barbarum (goji berry) (Eukaryotes > Plants > Eudicots > Nightshade family)
Projected from a reference pathway through KEGG orthologs, so not all of it need apply to this organism.
Class: Metabolism > Glycan biosynthesis and metabolism

O-linked glycosylation is the attachment of monosaccharides to the hydroxyl groups of amino acids, mostly serine and threonine, and is found in eukaryotes, archaea and bacteria. O-glycans exhibit diverse types of modifications where the innermost monosaccharide is N-acetylgalactosamine (map00512), mannose in mammals (map00515), and others (this map) including N-acetylglucosamine, fucose, glucose, galactose, mannose in yeast and arabinose in plants.

## Reactions
  GDP-L-fucose + [Protein]-L-serine <=> GDP + G13052 (R09295, EC 2.4.1.221). Catalysed by peptide-O-fucosyltransferase: 132633564, 132645189.
  UDP-N-acetyl-D-glucosamine + [Protein]-L-serine <=> UDP + G12573 (R09304, EC 2.4.1.255). Catalysed by protein O-GlcNAc transferase: 132610623, 132629797, 132640759.

## Other genes on the map
  132641624: peptidyl serine alpha-galactosyltransferase isoform X1 [K20781; EC 2.4.1.-]
  132600474: hydroxyproline O-arabinosyltransferase RDN2-like [K20782; EC 2.4.2.58]
  132636155: hydroxyproline O-arabinosyltransferase 1-like isoform X1 [K20782; EC 2.4.2.58]
  132643650: hydroxyproline O-arabinosyltransferase NOD3-like [K20782; EC 2.4.2.58]
  132627984: arabinosyltransferase RRA3-like [K20783; EC 2.4.2.-]
  132635470: arabinosyltransferase XEG113 [K20784; EC 2.4.2.-]
